Type III secretion system in Oceanidesulfovibrio marinus CS1

Genome GCF_013085545.1 (Thermodesulfobacteriota); 4 of 37 orthologous groups present.

- MltE, Lytic murein transglycosylase or regulatory protein (may contain LysM/invasin domain), includes type III secretion system proteins IagB/IpgF/YsaH (COG0741): E8L03_RS03975 (WP_244963657.1, 262 aa), E8L03_RS04500 (WP_171266682.1, 203 aa), E8L03_RS14300 (WP_144234204.1, 546 aa), E8L03_RS15505 (WP_244963541.1, 181 aa), E8L03_RS17815 (WP_216367915.1, 256 aa), E8L03_RS20225 (WP_144306698.1, 284 aa)
- SctL, Flagellar biosynthesis/Type III secretion system stator protein FliH/YscL/OrgB/HrpE, SctL family (COG1317): E8L03_RS16940 (WP_171267991.1, 324 aa)
- SctN, Flagellar biosynthesis/Type III secretion system ATPase FliI/YscN/InvC/EscN, SctN family (COG1157): E8L03_RS16945 (WP_144307474.1, 439 aa)
- SctQ, Flagellar biosynthesis/Type III secretion system protein FliN/YscQ/SpaO/HrcQ, SctQ family (COG1886): E8L03_RS14275 (WP_144234207.1, 196 aa)
Not found in this genome: FlgN (COG3418), LcrH (COG6021), LcrQ (COG6030), SctA (COG6009), SctB (COG6010), SctD (COG6011), SctE (COG5613), SctF (COG6012), SctG (COG3126), SctI (COG6013), SctJ (COG4669), SctK (COG6014), SctO (COG6015), SctP (COG6016), SctR (COG4790), SctS (COG4794), SctT (COG4791), SctU (COG4792), SctV (COG4789), SctW (COG6017), SycN (COG6023), TyeA (COG6024), YlqH (COG2257), YopE (COG6025), YopH (COG5599), YopM (COG4886), YopP (COG6026), YopR (COG6028), YopT (COG6029), YscB (COG6020), YscE (COG6019), YscG (COG6018), YscX (COG6022)
